Riboflavin metabolism - Chryseobacterium scophthalmum
KEGG pathway csco00740
Organism: Chryseobacterium scophthalmum (Prokaryotes > Bacteria > Bacteroidota > Chryseobacterium)
Derived from the reference map by orthology, which does not show that the pathway is active here.
Only part of this genome's gene assignments is listed here.
Class: Metabolism > Metabolism of cofactors and vitamins

Riboflavin biosynthesis, plants and bacteria, GTP => riboflavin/FMN/FAD (module M00125, partly present)
(1) GTP => 2,5-Diamino-6-(5-phospho-D-ribosylamino)pyrimidin-4(3H)-one. GTP + 4 H2O <=> Formate + 2,5-Diamino-6-(5-phospho-D-ribosylamino)pyrimidin-4(3H)-one + 2 Orthophosphate (R00425, EC 3.5.4.25). Catalysed by GTP cyclohydrolase II: ribA (ACLB9Y_15470); 3,4-dihydroxy 2-butanone 4-phosphate synthase / GTP cyclohydrolase II: ribB (ACLB9Y_01955).
(2) 2,5-Diamino-6-(5-phospho-D-ribosylamino)pyrimidin-4(3H)-one => 5-Amino-6-(5'-phosphoribosylamino)uracil. 2,5-Diamino-6-(5-phospho-D-ribosylamino)pyrimidin-4(3H)-one + H2O <=> 5-Amino-6-(5'-phosphoribosylamino)uracil + Ammonia (R03459, EC 3.5.4.26). Catalysed by diaminohydroxyphosphoribosylaminopyrimidine deaminase / 5-amino-6-(5-phosphoribosylamino)uracil reductase: ribD (ACLB9Y_14880).
(3) 5-Amino-6-(5'-phosphoribosylamino)uracil => 5-Amino-6-(5'-phospho-D-ribitylamino)uracil. 5-Amino-6-(5'-phospho-D-ribitylamino)uracil + NADP+ <=> 5-Amino-6-(5'-phosphoribosylamino)uracil + NADPH + H+ (R03458, EC 1.1.1.193). Catalysed by diaminohydroxyphosphoribosylaminopyrimidine deaminase / 5-amino-6-(5-phosphoribosylamino)uracil reductase: ribD.
(4) 5-Amino-6-(5'-phospho-D-ribitylamino)uracil => 5-Amino-6-(1-D-ribitylamino)uracil. Reaction R07280.
(5) New starting compound: D-Ribulose 5-phosphate => L-3,4-Dihydroxybutan-2-one 4-phosphate. D-Ribulose 5-phosphate <=> L-3,4-Dihydroxybutan-2-one 4-phosphate + Formate (R07281, EC 4.1.99.12). Catalysed by 3,4-dihydroxy 2-butanone 4-phosphate synthase: ribB (ACLB9Y_14325); 3,4-dihydroxy 2-butanone 4-phosphate synthase / GTP cyclohydrolase II: ribB.
(6) 5-Amino-6-(1-D-ribitylamino)uracil + L-3,4-Dihydroxybutan-2-one 4-phosphate => 6,7-Dimethyl-8-(D-ribityl)lumazine. 5-Amino-6-(1-D-ribitylamino)uracil + L-3,4-Dihydroxybutan-2-one 4-phosphate <=> 6,7-Dimethyl-8-(D-ribityl)lumazine + 2 H2O + Orthophosphate (R04457, EC 2.5.1.78). Catalysed by 6,7-dimethyl-8-ribityllumazine synthase: ribH (ACLB9Y_17395).
(7) 6,7-Dimethyl-8-(D-ribityl)lumazine => Riboflavin. 2 6,7-Dimethyl-8-(D-ribityl)lumazine <=> Riboflavin + 5-Amino-6-(1-D-ribitylamino)uracil (R00066, EC 2.5.1.9). Catalysed by riboflavin synthase: ACLB9Y_00410.
(8) Riboflavin => FMN. ATP + Riboflavin <=> ADP + FMN (R00549, EC 2.7.1.26). Catalysed by riboflavin kinase / FMN adenylyltransferase: ACLB9Y_06720.
(9) FMN => FAD. ATP + FMN <=> Diphosphate + FAD (R00161, EC 2.7.7.2). Catalysed by riboflavin kinase / FMN adenylyltransferase: ACLB9Y_06720.

Further reactions
- Prenol => Dimethylallyl phosphate. Prenol + ATP <=> Dimethylallyl phosphate + ADP (R12897, EC 2.7.1.-). Catalysed by hydroxyethylthiazole kinase: thiM (ACLB9Y_04020).
